AGORA2 Novosphingobium aricivorans DSM 12444: genome-scale metabolic model of Novosphingobium aricivorans DSM 12444 (version 2.01)
AGORA2 reconstructs the metabolism of human-associated microbes: drafts from KBase/ModelSEED refined with the DEMETER pipeline (Heinken et al. 2023, PMID 36658342).

The model has 1264 reactions, 1161 metabolites and 760 genes. Metabolites by compartment: cytoplasm 987, extracellular 87, periplasm 87.
Reactions are grouped by the subsystem they have in other AGORA2 strains.

Subsystems (reactions, genes):
- Transport, periplasmatic: 182, 0
- Glycerophospholipid metabolism: 152, 18
- Fatty acid synthesis: 124, 81
- Exchange/demand reaction: 95, 106
- Nucleotide interconversion: 50, 25
- Valine, leucine, and isoleucine metabolism: 41, 47
- Lipopolysaccharide biosynthesis: 30, 3
- Vitamin B12 metabolism: 28, 20
- Glycolysis/gluconeogenesis: 25, 39
- Arginine and proline metabolism: 23, 22
- Folate metabolism: 21, 18
- Respiration: 21, 15
- Cell wall biosynthesis: 21, 17
- Methionine and cysteine metabolism: 20, 18
- Glycine, serine, alanine, and threonine metabolism: 19, 24
- Citric acid cycle: 18, 18
- Peptide metabolism: 18, 4
- Ubiquinone and other terpenoid-quinone biosynthesis: 17, 6
- Terpenoid backbone biosynthesis: 17, 8
- Phenylalanine metabolism: 16, 20
- NAD metabolism: 15, 12
- Pentose phosphate pathway: 14, 13
- Glyoxylate and dicarboxylate metabolism: 13, 21
- Pyruvate metabolism: 12, 29
- Vitamin B2 metabolism: 12, 11
- Histidine metabolism: 12, 22
- Purine synthesis: 11, 12
- Butanoate metabolism: 10, 21
- CoA synthesis: 10, 11
- Aminosugar metabolism: 10, 10
- Starch and sucrose metabolism: 10, 9
- Pyrimidine catabolism: 10, 5
- Vitamin B6 metabolism: 9, 7
- Glutamate metabolism: 9, 10
- Tryptophan metabolism: 9, 17
- Fatty acid oxidation: 9, 14
- Thiamine metabolism: 9, 10
- Fructose and mannose metabolism: 9, 9
- Pyrimidine synthesis: 9, 15
- Heme synthesis: 9, 8
- Pentose and glucuronate interconversions: 8, 10
- Benzoate degradation: 8, 11
- Glutathione metabolism: 8, 9
- Urea cycle: 7, 5
- Tyrosine metabolism: 6, 14
- Alanine and aspartate metabolism: 6, 9
- Galactose metabolism: 6, 8
- Sulfur metabolism: 6, 9
- Propanoate metabolism: 5, 25
- Biotin metabolism: 5, 8
- Lysine metabolism: 5, 5
- Unassigned: 5, 4
- Beta-alanine metabolism: 4, 10
- Plant polysaccharide degradation: 4, 1
- Inositol phosphate metabolism: 4, 3
- Purine catabolism: 3, 4
- Drug metabolism: 3, 1
- Cholesterol metabolism: 3, 2
- ROS detoxification: 3, 5
- Aminobenzoate degradation: 2, 2
- Nucleotide sugar metabolism: 2, 3
- Tetrahydrobiopterin metabolism: 2, 4
- Others: 2, 3
- Carbon fixation pathways in prokaryotes: 1, 17
- Nucleotide salvage pathway: 1, 1
- Transport, extracellular: 1, 0
- Heparan sulfate degradation: 1, 1
- tRNA Charging: 1, 1
- Miscellaneous: 1, 2
- Oxidative phosphorylation: 1, 1
- Reactions with no subsystem: 1, 0